Pathway: Valine, leucine and isoleucine biosynthesis - Hydra vulgaris (swiftwater hydra)
KEGG pathway hmg00290
Organism: Hydra vulgaris (swiftwater hydra) (Eukaryotes > Animals > other Eumetazoa > Cnidarians)
Projected from a reference pathway through KEGG orthologs, so not all of it need apply to this organism.
Class: Metabolism > Amino acid metabolism

Reactions:
3-Methyl-2-oxobutanoic acid => L-Valine. L-Valine + 2-Oxoglutarate <=> 3-Methyl-2-oxobutanoic acid + L-Glutamate (R01214, EC 2.6.1.42). Catalysed by branched-chain amino acid aminotransferase: LOC100208081 (100208081).
(S)-3-Methyl-2-oxopentanoic acid => L-Isoleucine. L-Isoleucine + 2-Oxoglutarate <=> (S)-3-Methyl-2-oxopentanoic acid + L-Glutamate (R02199, EC 2.6.1.42). Catalysed by branched-chain amino acid aminotransferase: LOC100208081.
L-Threonine => 2-Oxobutanoate. L-Threonine <=> 2-Oxobutanoate + Ammonia (R00996, EC 4.3.1.19). Catalysed by threonine dehydratase: LOC100211476 (100211476), LOC100211796 (100211796); L-serine/L-threonine ammonia-lyase: LOC100215042 (100215042).
L-Leucine <=> 4-Methyl-2-oxopentanoate. L-Leucine + 2-Oxoglutarate <=> 4-Methyl-2-oxopentanoate + L-Glutamate (R01090, EC 2.6.1.42). Catalysed by branched-chain amino acid aminotransferase: LOC100208081.
